Organism: Brachypodium distachyon
Source: MapMan bin assignment (PLAZA 5.0)

Genes assigned to this bin (1):
- LOC100832034 (homeobox protein LUMINIDEPENDENS)

MapMan bin: RNA biosynthesis > transcriptional regulation > Homeobox  transcription factor superfamily > transcription factor (LD)
Identifier: 15.5.3.9
Parent bin: RNA biosynthesis > transcriptional regulation > Homeobox  transcription factor superfamily
